One subsystem of Aeromonas_bestiarum_S27_bc27_testmultiplegenomes (TheMEMOLab/SalmonMicrobialGenomeAtlas_SMGA), a genome-scale metabolic model of Aeromonas bestiarum: 5 reactions and 14 genes.
The model file names no subsystems; reactions are grouped by the subsystem or pathway that their identifiers have in BiGG, VMH, KEGG or MetaCyc, so a group may be only a fragment of its pathway.

reaction | equation | compartment | EC | gene rule | PMID
acetaldehyde NAD plus oxidoreductase CoA acetylating | Nicotinamide adenine dinucleotide + Coenzyme A + Acetaldehyde ⇌ H+ + Nicotinamide adenine dinucleotide - reduced + Acetyl-CoA | cytosol | 1.2.1.10 | (Aeromonas_bestiarum_S27_bc27__testmultiplegenomes.RAST.CDS.2047 or Aeromonas_bestiarum_S27_bc27__testmultiplegenomes.RAST.CDS.1123 or Aeromonas_bestiarum_S27_bc27__testmultiplegenomes.RAST.CDS.1594) or (Aeromonas_bestiarum_S27_bc27__testmultiplegenomes.RAST.CDS.1747 or Aeromonas_bestiarum_S27_bc27__testmultiplegenomes.RAST.CDS.1123) | -
L Phenylalanine 2 oxoglutarate aminotransferase | 2-Oxoglutarate + L-Phenylalanine ⇌ L-Glutamate + Phenylpyruvate | cytosol | 2.6.1.1, 2.6.1.5, 2.6.1.57 | (Aeromonas_bestiarum_S27_bc27__testmultiplegenomes.RAST.CDS.3737 or Aeromonas_bestiarum_S27_bc27__testmultiplegenomes.RAST.CDS.3738) or Aeromonas_bestiarum_S27_bc27__testmultiplegenomes.RAST.CDS.600 or (Aeromonas_bestiarum_S27_bc27__testmultiplegenomes.RAST.CDS.2362 or Aeromonas_bestiarum_S27_bc27__testmultiplegenomes.RAST.CDS.1379 or Aeromonas_bestiarum_S27_bc27__testmultiplegenomes.RAST.CDS.2544) | -
Phenylpyruvate oxygen oxidoreductase hydroxylating decarboxylating | O2 + Phenylpyruvate → CO2 + 2-Hydroxyphenylacetate | cytosol | 1.13.11.27 | Aeromonas_bestiarum_S27_bc27__testmultiplegenomes.RAST.CDS.1182 | -
L Phenylalanine tetrahydrobiopterin oxygen oxidoreductase 4 hydroxylating | O2 + L-Phenylalanine + Tetrahydrobiopterin → H2O + L-Tyrosine + 6,7-Dihydrobiopterin | cytosol | 1.14.16.1 | Aeromonas_bestiarum_S27_bc27__testmultiplegenomes.RAST.CDS.509 | -
S 3 hydroxyacyl CoA NAD plus oxidoreductase | 4 H+ + Nicotinamide adenine dinucleotide + (3S)-3-Hydroxyadipyl-CoA ⇌ Nicotinamide adenine dinucleotide - reduced + 3-Oxoadipyl-CoA | cytosol | 1.1.1.157, 1.1.1.35 | Aeromonas_bestiarum_S27_bc27__testmultiplegenomes.RAST.CDS.563 or Aeromonas_bestiarum_S27_bc27__testmultiplegenomes.RAST.CDS.3204 | -

Subsystem: Phenylalanine metabolism